Organism: Candidatus Filomicrobium marinum strain Y, genome GCF_000981545.1 (Alphaproteobacteria); 6 of 9 orthologous groups of one pathway present.

- FolE, GTP cyclohydrolase I (COG0302; EC 3.5.4.16): YBN1229_RS06660 (WP_244465060.1, 191 aa), YBN1229_RS09020 (WP_046478059.1, 201 aa)
- FolB, Dihydroneopterin aldolase (COG1539; EC 4.1.2.25): YBN1229_RS02670 (WP_052743637.1, 138 aa)
- FolK, 7,8-dihydro-6-hydroxymethylpterin-pyrophosphokinase (COG0801; EC 2.7.6.3): YBN1229_RS02745 (WP_046476452.1, 167 aa)
- FolP, Dihydropteroate synthase (COG0294; EC 2.5.1.15): YBN1229_RS01135 (WP_244464976.1, 410 aa), YBN1229_RS02685 (WP_046476432.1, 495 aa)
- FolC, Folylpolyglutamate synthase/Dihydrofolate synthase (COG0285; EC 6.3.2.12;EC 6.3.2.17): YBN1229_RS07990 (WP_046477905.1, 447 aa)
- FolA, Dihydrofolate reductase (COG0262; EC 1.5.1.3): YBN1229_RS01810 (WP_046476046.1, 163 aa), YBN1229_RS17850 (WP_046479515.1, 172 aa), YBN1229_RS18260 (WP_046480864.1, 169 aa)
Not found in this genome: FolE2 (COG1469), NIF3 (COG0327), PhoA (COG1785)

Pathway or system: Folate biosynthesis.
